Organism: Vibrio chagasii. Proteins placed by automatic annotation (unreviewed entries).

Member: apolipoprotein N-acyltransferase (EC 2.3.1.269). Genes: lnt (BTO10_10110, A0A2S7VC23)
  N-terminal S-1,2-diacyl-sn-glyceryl-L-cysteinyl-[lipoprotein] + a glycerophospholipid = N-acyl-S-1,2-diacyl-sn-glyceryl-L-cysteinyl-[lipoprotein] + a 2-acyl-sn-glycero-3-phospholipid + H(+) [RHEA:48228]

Pathway: lipoprotein biosynthesis (N-acyl transfer) (protein modification) in Vibrio chagasii.
